Secondary metabolism > phenolics > flavonoid biosynthesis > flavanones
Utricularia gibba, MapMan bin assignment (PLAZA 5.0)

Identifier: 9.2.2.3
Parent bin: Secondary metabolism > phenolics > flavonoid biosynthesis
Child terms with annotated genes: Secondary metabolism > phenolics > flavonoid biosynthesis > flavanones > chalcone isomerase (1)

Secondary metabolism > phenolics > flavonoid biosynthesis > flavanones > chalcone isomerase (1):
unitig_0.g651
